Protein modification > phosphorylation > protein serine/threonine phosphatase superfamily > PPP Fe-Zn-dependent phosphatase families > PP6-class phosphatase
Phyllostachys edulis, MapMan bin assignment (PLAZA 5.0)

Identifier: 18.4.25.1.5
Parent bin: Protein modification > phosphorylation > protein serine/threonine phosphatase superfamily > PPP Fe-Zn-dependent phosphatase families

Genes assigned to this bin (2):
- PH02Gene45297
- PH02Gene06590
